Organism: Pseudonocardia asaccharolytica DSM 44247 = NBRC 16224. Proteins placed by automatic annotation (unreviewed entries).

Member: D-alanine--D-alanine ligase (EC 6.3.2.4). Genes: ddlA (PA7_32440, A0A511D415), ddlA (PA7_30900, A0A511D427)
  2 D-alanine + ATP = D-alanyl-D-alanine + ADP + phosphate + H(+) [RHEA:11224]
Member: UDP-N-acetylmuramate dehydrogenase (EC 1.3.1.98). Genes: murB (PA7_18230, A0A511CZM2)
  UDP-N-acetyl-alpha-D-muramate + NADP(+) = UDP-N-acetyl-3-O-(1-carboxyvinyl)-alpha-D-glucosamine + NADPH + H(+) [RHEA:12248]
Member: glutamate racemase (EC 5.1.1.3). Genes: murI (PA7_25240, A0A511D1X4)
  L-glutamate = D-glutamate [RHEA:12813]
Member: UDP-N-acetylmuramoyl-L-alanine--D-glutamate ligase (EC 6.3.2.9). Genes: murD (PA7_46240, A0A511D843)
  UDP-N-acetyl-alpha-D-muramoyl-L-alanine + D-glutamate + ATP = UDP-N-acetyl-alpha-D-muramoyl-L-alanyl-D-glutamate + ADP + phosphate + H(+) [RHEA:16429]
Member: UDP-N-acetylglucosamine 1-carboxyvinyltransferase (EC 2.5.1.7). Genes: murA (PA7_27900, A0A511D353)
  phosphoenolpyruvate + UDP-N-acetyl-alpha-D-glucosamine = UDP-N-acetyl-3-O-(1-carboxyvinyl)-alpha-D-glucosamine + phosphate [RHEA:18681]
Member: UDP-N-acetylmuramate--L-alanine ligase (EC 6.3.2.8). Genes: murC (PA7_46270, A0A511D7M1)
  UDP-N-acetyl-alpha-D-muramate + L-alanine + ATP = UDP-N-acetyl-alpha-D-muramoyl-L-alanine + ADP + phosphate + H(+) [RHEA:23372]
Member: UDP-N-acetylmuramoyl-L-alanyl-D-glutamate--2,6-diaminopimelate ligase (EC 6.3.2.13). Genes: murE (PA7_48570, A0A511D891)
  UDP-N-acetyl-alpha-D-muramoyl-L-alanyl-D-glutamate + meso-2,6-diaminopimelate + ATP = UDP-N-acetyl-alpha-D-muramoyl-L-alanyl-gamma-D-glutamyl-meso-2,6-diaminopimelate + ADP + phosphate + H(+) [RHEA:23676]
Member: phospho-N-acetylmuramoyl-pentapeptide-transferase (EC 2.7.8.13). Genes: mraY (PA7_46230, A0A511D7M8)
  UDP-N-acetyl-alpha-D-muramoyl-L-alanyl-gamma-D-glutamyl-meso-2,6-diaminopimeloyl-D-alanyl-D-alanine + di-trans,octa-cis-undecaprenyl phosphate = di-trans,octa-cis-undecaprenyl diphospho-N-acetyl-alpha-D-muramoyl-L-alanyl-D-glutamyl-meso-2,6-diaminopimeloyl-D-alanyl-D-alanine + UMP [RHEA:28386]
Member: undecaprenyldiphospho-muramoylpentapeptide beta-N-acetylglucosaminyltransferase (EC 2.4.1.227). Genes: murG (PA7_46260, A0A511D7K2)
  di-trans,octa-cis-undecaprenyl diphospho-N-acetyl-alpha-D-muramoyl-L-alanyl-D-glutamyl-meso-2,6-diaminopimeloyl-D-alanyl-D-alanine + UDP-N-acetyl-alpha-D-glucosamine = di-trans,octa-cis-undecaprenyl diphospho-[N-acetyl-alpha-D-glucosaminyl-(1->4)]-N-acetyl-alpha-D-muramoyl-L-alanyl-D-glutamyl-meso-2,6-diaminopimeloyl-D-alanyl-D-alanine + UDP + H(+) [RHEA:31227]
Other members. Genes: PA7_05720 (A0A511CVX8), PA7_18240 (A0A511CZW0), PA7_26280 (A0A511D1Y2), lprQ (PA7_41990, A0A511D6G2), PA7_48080 (A0A511D840)

Pathway: peptidoglycan biosynthesis (cell wall biogenesis) in Pseudonocardia asaccharolytica DSM 44247 = NBRC 16224.
